One subsystem of Gut microbiome atlas model msp_1472c, a genome-scale metabolic model of unclassified Paraeggerthella (metagenomic species pangenome msp_1472c): 5 reactions.
The model file names no subsystems; reactions are grouped by the subsystem or pathway that their identifiers have in BiGG, VMH, KEGG or MetaCyc, so a group may be only a fragment of its pathway.

- Phosphate + H+ + Butyryl-CoA <=> CoA + Butanoylphosphate in the cytosol. Butanoyl-CoA:orthophosphate butanoyltransferase (EC 2.3.1.19), no gene assigned.
- H2O + Acetoacetyl-CoA => CoA + H+ + Acetoacetate in the cytosol. Acetoacetyl-CoA hydrolase (EC 3.1.2.11), no gene assigned.
- NADH + H+ + ACTN => NAD + (S,S)-2,3-Butanediol in the cytosol. (S,S)-Butane-2,3-diol:NAD+ oxidoreductase (EC 1.1.1.76), no gene assigned.
- H2O + Glutaconyl-1-CoA <=> 2-Hydroxyglutaryl-CoA in the cytosol. rxn02768 (EC 4.2.1.-), no gene assigned.
- Acetyl-CoA + 2-Hydroxyglutarate <=> Acetate + 2-Hydroxyglutaryl-CoA in the cytosol. (E)-Glutaconate CoA-transferase (EC 2.8.3.12), no gene assigned.

Subsystem: Butanoate metabolism